Steroid 17-alpha-hydroxylase/17,20 lyase (Cyp17a1, UniProt Q6LAE5)

Organism: Rattus norvegicus
EC: 1.14.14.19; 1.14.14.32

Reactions catalysed
21-Deoxycortisol + Water + Acceptor => 11b-Hydroxyprogesterone + Oxygen + Reduced acceptor
Progesterone + Oxygen + Reduced acceptor => 17-Hydroxyprogesterone + Water + Acceptor
Pregnenolone + Oxygen + Reduced acceptor => 17a-Hydroxypregnenolone + Water + Acceptor
20α-Hydroxycholesterol + Oxygen + NADPH + Hydrogen Ion => 17a,20a-Dihydroxycholesterol + Water + NADP
17-Hydroxyprogesterone => Androstenedione
17a-Hydroxypregnenolone => Dehydroepiandrosterone

Function
Conversion of pregnenolone and progesterone to their 17-alpha-hydroxylated products and subsequently to dehydroepiandrosterone (DHEA) and androstenedione. Catalyzes both the 17-alpha-hydroxylation and the 17,20-lyase reaction. Involved in sexual development during fetal life and at puberty.